Glycogen biosynthesis in Calderihabitans maritimus

Class: Glycan biosynthesis. Proteins placed by automatic annotation (unreviewed entries).

Member: starch synthase (EC 2.4.1.21). Genes: glgA (KKC1_07540, A0A1Z5HPY7)
  [(1->4)-alpha-D-glucosyl](n) + ADP-alpha-D-glucose = [(1->4)-alpha-D-glucosyl](n+1) + ADP + H(+) [RHEA:18189]
